Ethanolamine degradation in Nocardia fluminea

Class: Amine and polyamine degradation. Proteins placed by automatic annotation (unreviewed entries).

Member: ethanolamine ammonia-lyase (EC 4.3.1.7). Genes: eutB (ATK86_4195, A0A2N3VDS2), eutC (ATK86_4194, A0A2N3VDV7)
  ethanolamine = acetaldehyde + NH4(+) [RHEA:15313]
